L-histidine degradation into L-glutamate in Mesorhizobium muleiense

Class: Amino-acid degradation. Proteins placed by automatic annotation (unreviewed entries).

Sub-pathway: N-formimidoyl-L-glutamate from L-histidine
Step 1 of 3: histidine ammonia-lyase (EC 4.3.1.3). Genes: hutH (SAMN05428953_1396, A0A1G9KC17)
  L-histidine = trans-urocanate + NH4(+) [RHEA:21232]
Step 2 of 3: urocanate hydratase (EC 4.2.1.49). Genes: hutU (SAMN05428953_1394, A0A1G9KDA1)
  4-imidazolone-5-propanoate = trans-urocanate + H2O [RHEA:13101]
Step 3 of 3: imidazolonepropionase (EC 3.5.2.7). Genes: hutI (SAMN05428953_1397, A0A1G9KCU4)
  4-imidazolone-5-propanoate + H2O = N-formimidoyl-L-glutamate [RHEA:23660]
